# Solute transport > primary active transport > ABC superfamily > ABC2 family

Organism: Arabidopsis thaliana
Source: MapMan bin assignment (Mercator4 X4, Ensembl Plants 39)

Solute transport > primary active transport > ABC superfamily > ABC2 family > subfamily ABCA transporter (10):
- ABCA6 (ABC2 homolog 5)
- ABCA1 (ATP-binding cassette A1)
- ABCA10 (ABC2 homolog 14)
- ABCA12 (ABC2 homolog 16)
- ABCA3 (ABC2 homolog 2)
- ABCA11 (ABC2 homolog 15)
- ABCA5 (ABC2 homolog 4)
- ABCA8 (ABC2 homolog 7)
- ABCA4 (ATP binding cassette subfamily A4)
- ABCA9 (ABC2 homolog 11)

Solute transport > primary active transport > ABC superfamily > ABC2 family > subfamily ABCG transporter (29):
- ABCG43 (ABC-2 and Plant PDR ABC-type transporter family protein)
- ABCG1 (ABC-2 type transporter family protein)
- ABCG30 (pleiotropic drug resistance 2)
- ABCG8 (ABC-2 type transporter family protein)
- ABCG38 (pleiotropic drug resistance 10)
- ABCG3 (ABC-2 type transporter family protein)
- ABCG22 (ABC-2 type transporter family protein)
- NAP12 (non-intrinsic ABC protein 12)
- ABCG40 (pleiotropic drug resistance 12)
- ABCG37 (pleiotropic drug resistance 9)
- ABCG13 (ABC-2 type transporter family protein)
- ABCG25 (ATP-binding cassette family G25)
- ABCG35 (pleiotropic drug resistance 7)
- ABCG17 (ABC-2 type transporter family protein)
- ABCG10 (ABC-2 type transporter family protein)
- ABCG19 (white-brown complex homolog 19)
- ABCG39 (pleiotropic drug resistance 11)
- ABCG41 (pleiotropic drug resistance 13)
- ABCG4 (ABC-2 type transporter family protein)
- ABCG29 (pleiotropic drug resistance 1)
- ABCG7 (ABC-2 type transporter family protein)
- ABCG33 (pleiotropic drug resistance 5)
- ABCG18 (ABC-2 type transporter family protein)
- ABCG21 (ABC-2 type transporter family protein)
- ABCG23 (ABC-2 type transporter family protein)
- ABCG42 (ABC-2 and Plant PDR ABC-type transporter family protein)
- ABCG9 (ABC-2 type transporter family protein)
- ABCG12 (ABC-2 type transporter family protein)
- ABCG14 (ATP-binding cassette 14)

Identifier: 24.1.3.2
Parent bin: Solute transport > primary active transport > ABC superfamily
Child terms with annotated genes: Solute transport > primary active transport > ABC superfamily > ABC2 family > subfamily ABCA transporter (10); Solute transport > primary active transport > ABC superfamily > ABC2 family > subfamily ABCG transporter (29)
